A pathway in Bos taurus.

Steps of the pathway (the order is not curated; it follows the arrows of the diagram):
1. (MACROH2A1, H19 RNA) drives transcription or translation of (CDK4, CCND1) (dashed line)
2. (MACROH2A1, H19 RNA) drives transcription or translation of CDK8 (dashed line)
3. CDK8 -> CTNNB1
4. CDK8 -> (CDK8, MED1)
5. CDK8 -> [G1-S transition]
6. CTNNB1 -> (CSRP2, JAG1, SOX4)
7. CTNNB1 -| (CDH1, TULP3, PMAIP1)
8. (CSRP2, JAG1, SOX4) -> CRC growth
9. (CSRP2, JAG1, SOX4) -> CRC migration
10. (CDH1, TULP3, PMAIP1) -> CRC growth
11. (CDH1, TULP3, PMAIP1) -> CRC migration
12. (CDK8, MED1) -> CRC growth
13. [G1-S transition] -> CRC growth
14. (E2F1, RB1) -> RB1 {P} (catalysed by (CDK4, CCND1))
15. (E2F1, RB1) -> E2F1
16. E2F1 -> [G1-S transition]

Gene products (15): MACROH2A1, CDK4, H19, CTNNB1, CCND1, E2F1, CDK8, MED1, CSRP2, JAG1, SOX4, CDH1, TULP3, PMAIP1, RB1

This is the pathway: H19, Rb-E2F1, and CDK-beta-catenin in colorectal cancer
Organism: Bos taurus. WikiPathways WP3969.
This pathway was inferred from Homo sapiens pathway WP3969.gpml (WP3969_r141962) with a 94.0% conversion rate.
Classified as: colorectal cancer; signaling pathway

In this proposed model, H19 interacts with macroH2A, and this may consequently lead to de-repression of genes including CDK8, CDK4, and CCND1. Increased CDK4-cyclin D1 complex phosphorylates Rb to disrupt Rb-E2F1 interaction, leading to E2F1 activation. The increase of CDK8 expression enhances the function of mediator complex including MED1, and facilitates the gene regulation by beta-catenin. These downstream targets could work in a synergistic way of promoting cell proliferation and increasing cell motility in colorectal cancer.
Reference

Proteins on this pathway have targeted assays available via the CPTAC Assay Portal.

Linked pathways: G1-S transition
References:
- Ohtsuka M et al. (2016) H19 Noncoding RNA, an Independent Prognostic Factor, Regulates Essential Rb-E2F and CDK8-β-Catenin Signaling in Colorectal Cancer. EBioMedicine. PMID 27789274